# Predicted complex FYTTD1-PNMA2-RBM4B-TENT2 and others
Organism: Homo sapiens
Complex Portal accession: CPX-12875

Components:
ZNF320 (Zinc finger protein 320, UniProt A2RRD8)
TENT2 (Poly(A) RNA polymerase GLD2, UniProt Q6PIY7)
FYTTD1 (UAP56-interacting factor, UniProt Q96QD9)
RBM4B (RNA-binding protein 4B, UniProt Q9BQ04)
PNMA2 (Paraneoplastic antigen Ma2, UniProt Q9UL42)

hu.MAP: huMAP3_09960.1
Evidence: machine learning method evidence used in automatic assertion (ECO:0008004)